Organism: Elaeis guineensis
Source: MapMan bin assignment (PLAZA 5.0)

Genes assigned to this bin (1):
- p5.00_sc00001_p0887

MapMan bin: DNA damage response > nucleotide excision repair (NER) > global genome nucleotide excision repair (GG-NER) > multifunctional centrin (CEN1/2)
Identifier: 14.6.1.1
Parent bin: DNA damage response > nucleotide excision repair (NER) > global genome nucleotide excision repair (GG-NER)
